RNA biosynthesis > RNA polymerase II-dependent transcription > transcription co-activation > SAGA complex > SPT recruitment module > component HAF/TAF1
Brassica napus, MapMan bin assignment (PLAZA 5.0)

Identifier: 15.3.4.3.3.4
Parent bin: RNA biosynthesis > RNA polymerase II-dependent transcription > transcription co-activation > SAGA complex > SPT recruitment module

Genes assigned to this bin (3):
- A01p35430
- A08p09140
- C01p44990
